Arginine and proline metabolism in unclassified Prevotella (metagenomic species pangenome msp_0997)
Subsystem of Gut microbiome atlas model msp_0997, a genome-scale metabolic model of unclassified Prevotella (metagenomic species pangenome msp_0997). It holds 25 reactions.
The model file names no subsystems; reactions are grouped by the subsystem or pathway that their identifiers have in BiGG, VMH, KEGG or MetaCyc, so a group may be only a fragment of its pathway.

reaction | equation | compartment | EC | gene rule | PMID
Urea-1-carboxylate amidohydrolase | H2O + 3 H+ + Allophanate -> 2 CO2 + 2 NH3 | cytosol | 3.5.1.54 | - | -
L-Arginine carboxy-lyase | L-Arginine + H+ -> CO2 + Agmatine | cytosol | 4.1.1.19 | - | -
Agmatine amidinohydrolase | H2O + Agmatine -> Urea + Putrescine | cytosol | 3.5.3.11 | - | -
Acetyl-CoA:alkane-alpha,omega-diamine N-acetyltransferase | Acetyl-CoA + Putrescine -> CoA + H+ + N-Acetylputrescine | cytosol | 2.3.1.57 | - | -
putrescine:2-oxoglutarate aminotransferase | 2-Oxoglutarate + Putrescine <-> L-Glutamate + 4-Aminobutanal | cytosol | 2.6.1.29, 2.6.1.82 | - | -
ATP:L-glutamate 5-phosphotransferase | ATP + L-Glutamate + H+ <-> ADP + L-Glutamyl 5-phosphate | cytosol | 2.7.2.11 | - | -
L-Glutamate-5-semialdehyde:NADP+ 5-oxidoreductase (phosphorylationg) | NADP + Phosphate + L-Glutamate5-semialdehyde <-> NADPH + L-Glutamyl 5-phosphate | cytosol | 1.2.1.41 | - | -
Acetyl-CoA:L-glutamate N-acetyltransferase | Acetyl-CoA + L-Glutamate -> CoA + H+ + N-Acetyl-L-glutamate | cytosol | 2.3.1.1 | - | -
ATP:N-acetyl-L-glutamate 5-phosphotransferase | ATP + H+ + N-Acetyl-L-glutamate <-> ADP + n-acetylglutamyl-phosphate | cytosol | 2.7.2.8 | - | -
N-Acetyl-L-glutamate-5-semialdehyde:NADP+ 5-oxidoreductase | NADP + Phosphate + 2-Acetamido-5-oxopentanoate <-> NADPH + n-acetylglutamyl-phosphate | cytosol | 1.2.1.38 | - | -
N2-Acetyl-L-ornithine:2-oxoglutarate aminotransferase | 2-Oxoglutarate + N-Acetylornithine <-> L-Glutamate + 2-Acetamido-5-oxopentanoate | cytosol | 2.6.1.11 | - | -
4-aminobutanal:NAD+ 1-oxidoreductase | H2O + NAD + 4-Aminobutanal -> NADH + 2 H+ + GABA | cytosol | 1.2.1.19, 1.2.1.3 | - | -
Agmatine iminohydrolase | H2O + Agmatine -> NH3 + N-Carbamoylputrescine | cytosol | 3.5.3.12 | - | -
N-Carbamoylputrescine amidohydrolase | H2O + 2 H+ + N-Carbamoylputrescine -> CO2 + NH3 + Putrescine | cytosol | 3.5.1.53 | - | -
N2-Acetyl-L-ornithine amidohydrolase | H2O + N-Acetylornithine -> Acetate + Ornithine | cytosol | 3.5.1.14, 3.5.1.16 | - | -
L-Ornithine carboxy-lyase | Ornithine + H+ -> CO2 + Putrescine | cytosol | 4.1.1.17 | - | -
L-Proline:NAD+ 5-oxidoreductase | NAD + L-Proline <-> NADH + H+ + 1-Pyrroline-5-carboxylate | cytosol | 1.5.1.2 | - | -
L-Proline:NADP+ 5-oxidoreductase | NADP + L-Proline <-> NADPH + H+ + 1-Pyrroline-5-carboxylate | cytosol | 1.5.1.2 | - | -
L-Proline racemase | L-Proline <-> D-Proline | cytosol | 5.1.1.4 | - | -
5-Aminopentanoate:lipoate oxidoreductase (cyclizing) | H+ + D-Proline + Dihydrolipoate -> 5-Aminopentanoate + Lipoate | cytosol | 1.4.1.12, 1.21.4.1 | - | -
4-Guanidinobutanamide amidohydrolase | H2O + 4-Guanidinobutanamide -> NH3 + 4-Guanidinobutanoate | cytosol | 3.5.1.4 | - | -
trans-4-Hydroxy-L-proline:NAD+ 5-oxidoreductase | NAD + trans-4-Hydroxy-L-proline <-> NADH + H+ + 3-Hydroxy-L-1-pyrroline-5-carboxylate | cytosol | 1.5.1.2, 1.5.1.12 | - | -
trans-4-Hydroxy-L-proline:NADP+ 5-oxidoreductase | NADP + trans-4-Hydroxy-L-proline <-> NADPH + H+ + 3-Hydroxy-L-1-pyrroline-5-carboxylate | cytosol | 1.5.1.2, 1.5.1.12 | - | -
trans-L-3-Hydroxyproline hydro-lyase | trans-L-3-Hydroxyproline -> H2O + 1-Pyrroline-2-carboxylate | cytosol | 4.2.1.77 | - | -
carbamoyl-phosphate:N2-succinyl-L-ornithine carbamoyltransferase | Carbamoylphosphate + N2-Succinyl-L-ornithine <-> Phosphate + N-Succinyl-L-citrulline | cytosol | 2.1.3.11 | - | -